Phytohormone action > signalling peptides > CRP (cysteine-rich-peptide) category > STIG1-peptide activity > STIG1/GRI-precursor polypeptide
Hordeum vulgare, MapMan bin assignment (PLAZA 5.0)

Identifier: 11.10.2.2.1
Parent bin: Phytohormone action > signalling peptides > CRP (cysteine-rich-peptide) category > STIG1-peptide activity

Genes assigned to this bin (11):
- Horvu_MOREX_3H01G221700
- Horvu_MOREX_6H01G428400
- Horvu_MOREX_6H01G428600
- Horvu_MOREX_6H01G428800
- Horvu_MOREX_6H01G428900
- Horvu_MOREX_6H01G429000
- Horvu_MOREX_6H01G429100
- Horvu_MOREX_6H01G429200
- Horvu_MOREX_6H01G429300
- Horvu_MOREX_6H01G429400
- Horvu_MOREX_6H01G530000
